Organism: Klebsiella pneumoniae subsp. pneumoniae HS11286. Proteins placed by automatic annotation (unreviewed entries).

Member. Genes: KPHS_14360 (A0A0H3GTQ3)
  apo-[peptidyl-carrier protein] + CoA = holo-[peptidyl-carrier protein] + adenosine 3',5'-bisphosphate + H(+) [RHEA:46228]
  apo-[aryl-carrier protein] + CoA = holo-[aryl-carrier protein] + adenosine 3',5'-bisphosphate + H(+) [RHEA:48404]
Other members. Genes: entH (KPHS_14500, A0A0H3GL86)

Pathway: enterobactin biosynthesis (siderophore biosynthesis) in Klebsiella pneumoniae subsp. pneumoniae HS11286.
